Coenzyme metabolism > coenzyme A biosynthesis > pantothenate biosynthesis
Physcomitrium patens, MapMan bin assignment (PLAZA 5.0)

Identifier: 7.4.1
Parent bin: Coenzyme metabolism > coenzyme A biosynthesis
Child terms with annotated genes: Coenzyme metabolism > coenzyme A biosynthesis > pantothenate biosynthesis > ketopantoate hydroxymethyltransferase (1); Coenzyme metabolism > coenzyme A biosynthesis > pantothenate biosynthesis > pantoate:beta-alanine ligase (1)

Coenzyme metabolism > coenzyme A biosynthesis > pantothenate biosynthesis > ketopantoate hydroxymethyltransferase (1):
LOC112284289

Coenzyme metabolism > coenzyme A biosynthesis > pantothenate biosynthesis > pantoate:beta-alanine ligase (1):
- LOC112276351 (pantoate--beta-alanine ligase)
